Fatty acid biosynthesis in Schaalia meyeri
Subsystem of 52773.3 (emmamglass/PATHGENN), a genome-scale metabolic model of Schaalia meyeri. It holds 33 reactions and 9 genes.
The model file names no subsystems; reactions are grouped by the subsystem or pathway that their identifiers have in BiGG, VMH, KEGG or MetaCyc, so a group may be only a fragment of its pathway.
The model names genes by KEGG entries, such as dwd:DSCW_59070. These are probably homologs, not this organism's own genes.

reaction | equation | compartment | EC | gene rule | PMID
(3R)-3-Hydroxypalmitoyl-[acyl-carrier-protein]:NADP+ oxidoreductase | NADP + R-3-hydroxypalmitoyl-acyl-carrierprotein- + 2 H+ <=> NADPH + 3-oxohexadecanoyl-acp | cytosol | 1.1.1.100, 2.3.1.85, 2.3.1.86 | dwd:DSCW_59070 or amy:ADJ76_03970 | -
3-oxoacyl-[acyl-carrier-protein] synthase | Myristoyl-ACP + Malonyl-acyl-carrierprotein- <=> CO2 + 3-oxohexadecanoyl-acp + ACP | cytosol | 2.3.1.179, 2.3.1.180, 2.3.1.41 | amy:ADJ76_03970 | -
Acetoacetyl-[Acyl-Carrier Protein] Synthase | Acetyl-ACP + Malonyl-acyl-carrierprotein- <=> CO2 + Acetoacetyl-ACP + ACP | cytosol | 2.3.1.179, 2.3.1.180, 2.3.1.41 | amy:ADJ76_03970 | -
(3R)-3-Hydroxybutanoyl-[acyl-carrier protein]:NADP+ oxidoreductase | (R)-3-Hydroxybutanoyl-[acyl-carrier protein] + NADP <=> Acetoacetyl-ACP + NADPH | cytosol | 1.1.1.100, 2.3.1.85, 2.3.1.86 | dwd:DSCW_59070 or amy:ADJ76_03970 | -
3-Oxoacyl-[Acyl-Carrier-Protein] Synthase Homolog | hexadecanoyl-acp + H+ + Malonyl-acyl-carrierprotein- <=> 3-Oxostearoyl-[acp] + CO2 + ACP | cytosol | 2.3.1.-, 2.3.1.179, 2.3.1.41 | amy:ADJ76_03970 | -
Beta-Ketoacyl-Acp Synthetase | Dodecanoyl-ACP + Malonyl-acyl-carrierprotein- <=> CO2 + 3-oxotetradecanoyl-acp + ACP | cytosol | 2.3.1.179, 2.3.1.180, 2.3.1.41 | amy:ADJ76_03970 | -
3-Oxo-Meristoyl-[Acyl-Carrier Protein] Reductase | HMA + NADP <=> 3-oxotetradecanoyl-acp + NADPH | cytosol | 1.1.1.100, 2.3.1.85, 2.3.1.86 | dwd:DSCW_59070 or amy:ADJ76_03970 | -
3-oxo-dodecanoyl-[acyl-carrier protein] synthase | Decanoyl-ACP + Malonyl-acyl-carrierprotein- <=> CO2 + 3-oxododecanoyl-acp + ACP | cytosol | 2.3.1.179, 2.3.1.180, 2.3.1.41 | amy:ADJ76_03970 | -
3-Oxo-Dodecanoyl-[Acyl-Carrier Protein] Reductase | D-3-Hydroxydodecanoyl-[acp] + NADP <=> 3-oxododecanoyl-acp + NADPH | cytosol | 1.1.1.100, 2.3.1.85, 2.3.1.86 | dwd:DSCW_59070 or amy:ADJ76_03970 | -
FabD | H+ + Malonyl-CoA + ACP <=> CoA + Malonyl-acyl-carrierprotein- | cytosol | 2.3.1.39, 2.3.1.85, 2.3.1.86 | amy:ADJ76_03970 | -
3-oxo-decanoyl-[acyl-carrier protein] synthase | Octanoyl-ACP + Malonyl-acyl-carrierprotein- <=> CO2 + 3-oxodecanoyl-acp + ACP | cytosol | 2.3.1.179, 2.3.1.180, 2.3.1.41 | amy:ADJ76_03970 | -
(3R)-3-Hydroxydecanoyl-[acyl-carrier-protein]:NADP+ oxidoreductase | (R)-3-Hydroxydecanoyl-[acyl-carrier protein] + NADP <=> 3-oxodecanoyl-acp + NADPH + H+ | cytosol | 1.1.1.100, 2.3.1.85, 2.3.1.86 | dwd:DSCW_59070 or amy:ADJ76_03970 | -
3-oxoacyl-[acyl-carrier-protein] synthase III, beta-ketoacyl-ACP synthase III / 3-ketoacyl-acyl carrier protein synthase III (KAS III) | Acetyl-CoA + ACP <=> CoA + Acetyl-ACP | cytosol | 2.3.1.179, 2.3.1.180, 2.3.1.38 | amy:ADJ76_03970 | -
3-oxo-hexanoyl-[acyl-carrier protein] synthase | Butyryl-ACP + Malonyl-acyl-carrierprotein- <=> CO2 + 3-Oxohexanoyl-[acp] + ACP | cytosol | 2.3.1.179, 2.3.1.180, 2.3.1.41 | amy:ADJ76_03970 | -
3-Hydroxyhexanoyl-[Acyl-Carrier Protein] Reductase | D-3-Hydroxyhexanoyl-[acp] + NADP <=> 3-Oxohexanoyl-[acp] + NADPH | cytosol | 1.1.1.100, 2.3.1.85, 2.3.1.86 | dwd:DSCW_59070 or amy:ADJ76_03970 | -
3-oxo-octanoyl-[acyl-carrier protein] synthase | H+ + Hexanoyl-ACP + Malonyl-acyl-carrierprotein- <=> CO2 + 3-oxooctanoyl-acp + ACP | cytosol | 2.3.1.179, 2.3.1.180, 2.3.1.41 | amy:ADJ76_03970 | -
(3R)-3-Hydroxyoctanoyl-[acyl-carrier-protein]:NADP+ oxidoreductase | (R)-3-Hydroxyoctanoyl-[acyl-carrier protein] + NADP <=> 3-oxooctanoyl-acp + NADPH + H+ | cytosol | 1.1.1.100, 2.3.1.85, 2.3.1.86 | dwd:DSCW_59070 or amy:ADJ76_03970 | -
Acyl-Coenzyme A Ligase | Palmitate + ATP + CoA => Palmitoyl-CoA + PPi + AMP + H+ | cytosol | 6.2.1.3 | amy:ADJ76_02955 or rca:Rcas_1775 or amy:ADJ76_02025 or amy:ADJ76_02960 or amy:ADJ76_04425 or amy:ADJ76_03440 | -
ACCOACr | ATP + Acetyl-CoA + H2CO3 => ADP + Phosphate + H+ + Malonyl-CoA | cytosol | 6.4.1.2 | amy:ADJ76_03960 | -
Trans Dodec-2-Enoyl-[Acp] Reductase | NAD + Dodecanoyl-ACP <=> (2E)-Dodecenoyl-[acp] + NADH + 2 H+ | cytosol | 1.3.1.9, 2.3.1.86 | amy:ADJ76_03970 | -
Fatty-Acid Synthase | D-3-Hydroxydodecanoyl-[acp] <=> H2O + (2E)-Dodecenoyl-[acp] | cytosol | 2.3.1.85, 2.3.1.86, 4.2.1.58 | amy:ADJ76_03970 | -
2enoyl-acp reductase (c10:0) | Decanoyl-ACP + NAD <=> (2E)-Decenoyl-[acp] + NADH + 2 H+ | cytosol | 1.3.1.9, 2.3.1.86 | amy:ADJ76_03970 | -
Fatty-Acid Synthase | (R)-3-Hydroxydecanoyl-[acyl-carrier protein] <=> H2O + H+ + (2E)-Decenoyl-[acp] | cytosol | 2.3.1.85, 2.3.1.86, 4.2.1.58 | amy:ADJ76_03970 | -
Fatty-Acid Synthase | (R)-3-Hydroxyoctanoyl-[acyl-carrier protein] <=> (2E)-Octenoyl-[acp] + H2O | cytosol | 2.3.1.85, 2.3.1.86, 4.2.1.58 | amy:ADJ76_03970 | -
Trans Oct-2-Enoyl-[Acp] Reductase | NAD + Octanoyl-ACP <=> NADH + H+ + (2E)-Octenoyl-[acp] | cytosol | 1.3.1.9, 2.3.1.86 | amy:ADJ76_03970 | -
Fatty-Acid Synthase | HMA <=> (2E)-Tetradecenoyl-[acp] + H2O | cytosol | 2.3.1.85, 2.3.1.86, 4.2.1.59 | amy:ADJ76_03970 | -
C-acyltransferase(decarboxylating, oxoacyl- and enoyl-reducing) | NAD + Myristoyl-ACP <=> NADH + 2 H+ + (2E)-Tetradecenoyl-[acp] | cytosol | 1.3.1.9, 2.3.1.86 | amy:ADJ76_03970 | -
2enoyl-acp reductase (c16:0) | NAD + hexadecanoyl-acp <=> (2E)-Hexadecenoyl-[acp] + NADH + H+ | cytosol | 1.3.1.9, 2.3.1.86 | amy:ADJ76_03970 | -
Fatty-Acid Synthase | 2 H+ + R-3-hydroxypalmitoyl-acyl-carrierprotein- <=> H2O + (2E)-Hexadecenoyl-[acp] | cytosol | 2.3.1.85, 2.3.1.86, 4.2.1.61 | amy:ADJ76_03970 | -
Trans Hex-2-Enoyl-[Acp]-Reductase | Hexanoyl-ACP + NAD <=> (2E)-Hexenoyl-[acp] + NADH + H+ | cytosol | 1.3.1.9, 2.3.1.86 | amy:ADJ76_03970 | -
Fatty-Acid Synthase | D-3-Hydroxyhexanoyl-[acp] <=> H2O + (2E)-Hexenoyl-[acp] | cytosol | 2.3.1.85, 2.3.1.86, 4.2.1.58 | amy:ADJ76_03970 | -
2enoyl-acp reductase (c4:0) | Butyryl-ACP + NAD <=> But-2-enoyl-[acyl-carrier protein] + NADH + 2 H+ | cytosol | 1.3.1.9, 2.3.1.86 | amy:ADJ76_03970 | -
Crotonoyl-[Acyl-Carrier-Protein] Hydratase | (R)-3-Hydroxybutanoyl-[acyl-carrier protein] <=> H2O + But-2-enoyl-[acyl-carrier protein] | cytosol | 4.2.1.58 | amy:ADJ76_03970 | -